A KEGG organism pathway
Organism: Aquabacterium olei (Prokaryotes > Bacteria > Betaproteobacteria > Aquabacterium)
Derived from the reference map by orthology, which does not show that the pathway is active here.

[Reactions]
* dTDP-glucose => dTDP-4-oxo-6-deoxy-D-glucose. dTDP-glucose <=> dTDP-4-oxo-6-deoxy-D-glucose + H2O (R06513, EC 4.2.1.46). Catalysed by dTDP-glucose 4,6-dehydratase: rfbB (DEH84_14290), rfbB (DEH84_14400).
* (S)-4-Hydroxymandelate => 4-Hydroxyphenylglyoxylate. (S)-4-Hydroxymandelate + Oxygen <=> 4-Hydroxyphenylglyoxylate + Hydrogen peroxide (R06633, EC 1.1.3.46). Catalysed by 4-hydroxymandelate oxidase: DEH84_01955.

Name of this pathway: Biosynthesis of vancomycin group antibiotics - Aquabacterium olei
KEGG pathway aon01055
Class: Metabolism > Metabolism of terpenoids and polyketides
